L-leucine biosynthesis in Paenibacillus larvae subsp. larvae DSM 25430

Class: Amino-acid biosynthesis. Proteins placed by automatic annotation (unreviewed entries).

Sub-pathway: L-leucine from 3-methyl-2-oxobutanoate
Step 1 of 4: 2-isopropylmalate synthase (EC 2.3.3.13). Genes: leuA (ERIC2_c36630, V9WC02)
  3-methyl-2-oxobutanoate + acetyl-CoA + H2O = (2S)-2-isopropylmalate + CoA + H(+) [RHEA:21524]
Step 2 of 4: 3-isopropylmalate dehydratase (EC 4.2.1.33). Genes: leuC (ERIC2_c14340, V9W5R4), leuD (ERIC2_c14350, V9W6I2)
  (2R,3S)-3-isopropylmalate = (2S)-2-isopropylmalate [RHEA:32287]
Step 3 of 4: 3-isopropylmalate dehydrogenase (EC 1.1.1.85). Genes: leuB (ERIC2_c36560, V9WE43)
  (2R,3S)-3-isopropylmalate + NAD(+) = 4-methyl-2-oxopentanoate + CO2 + NADH [RHEA:32271]
Step 4 of 4: branched-chain-amino-acid transaminase (EC 2.6.1.42). Genes: ilvK (ERIC2_c17900, V9W911)
  L-leucine + 2-oxoglutarate = 4-methyl-2-oxopentanoate + L-glutamate [RHEA:18321]
  L-isoleucine + 2-oxoglutarate = (S)-3-methyl-2-oxopentanoate + L-glutamate [RHEA:24801]
  L-valine + 2-oxoglutarate = 3-methyl-2-oxobutanoate + L-glutamate [RHEA:24813]
Step 4 of 4: branched-chain-amino-acid transaminase (EC 2.6.1.42). Genes: ilvE (ERIC2_c28070, V9WA48)
  L-isoleucine + 2-oxoglutarate = (S)-3-methyl-2-oxopentanoate + L-glutamate [RHEA:24801]
  L-leucine + 2-oxoglutarate = 4-methyl-2-oxopentanoate + L-glutamate [RHEA:18321]
  L-valine + 2-oxoglutarate = 3-methyl-2-oxobutanoate + L-glutamate [RHEA:24813]
